5-phospho-alpha-D-ribose 1-diphosphate biosynthesis in Pseudescherichia vulneris NBRC 102420

Class: Metabolic intermediate biosynthesis. Proteins placed by automatic annotation (unreviewed entries).

Sub-pathway: 5-phospho-alpha-D-ribose 1-diphosphate from D-ribose 5-phosphate (route I)
Step 1 of 1: ribose-phosphate diphosphokinase (EC 2.7.6.1). Genes: prs (EV102420_10_00080, A0A090V087)
  D-ribose 5-phosphate + ATP = 5-phospho-alpha-D-ribose 1-diphosphate + AMP + H(+) [RHEA:15609]

Not placed at a step:
Member: phosphopentomutase (EC 5.4.2.7). Genes: deoB (EV102420_02_03750, A0A090UW02)
  2-deoxy-alpha-D-ribose 1-phosphate = 2-deoxy-D-ribose 5-phosphate [RHEA:27658]
  alpha-D-ribose 1-phosphate = D-ribose 5-phosphate [RHEA:18793]
